Organism: Blastococcus saxobsidens DD2. Proteins placed by automatic annotation (unreviewed entries).

Sub-pathway: 1,4-dihydroxy-2-naphthoate from chorismate
Step 2 of 7: 2-succinyl-5-enolpyruvyl-6-hydroxy-3-cyclohexene-1-carboxylic-acid synthase (EC 2.2.1.9). Genes: menD (BLASA_4458, H6RPK5)
  isochorismate + 2-oxoglutarate + H(+) = 5-enolpyruvoyl-6-hydroxy-2-succinyl-cyclohex-3-ene-1-carboxylate + CO2 [RHEA:25593]
Step 4 of 7: o-succinylbenzoate synthase (EC 4.2.1.113). Genes: menC2 (BLASA_4459, H6RPK6)
  (1R,6R)-6-hydroxy-2-succinyl-cyclohexa-2,4-diene-1-carboxylate = 2-succinylbenzoate + H2O [RHEA:10196]
Step 6 of 7: 1,4-dihydroxy-2-naphthoyl-CoA synthase (EC 4.1.3.36). Genes: menB (BLASA_0303, H6RM38), menB2 (BLASA_2572, H6RX41)
  2-succinylbenzoyl-CoA + H(+) = 1,4-dihydroxy-2-naphthoyl-CoA + H2O [RHEA:26562]

Pathway: 1,4-dihydroxy-2-naphthoate biosynthesis (quinol/quinone metabolism) in Blastococcus saxobsidens DD2.
